Vancomycin resistance - Streptomyces glycanivorans
KEGG pathway sgly01502
Organism: Streptomyces glycanivorans (Prokaryotes > Bacteria > Actinomycetota > Streptomyces)
Derived from the reference map by orthology, which does not show that the pathway is active here.
Only part of this genome's gene assignments is listed here.
Class: Human Diseases > Drug resistance: antimicrobial

Genes:
* mraY (P8A20_27280): phospho-N-acetylmuramoyl-pentapeptide-transferase [K01000; EC 2.7.8.13]
* alr (P8A20_14160): alanine racemase [K01775; EC 5.1.1.1]
* murF (P8A20_27275): UDP-N-acetylmuramoyl-tripeptide--D-alanyl-D-alanine ligase [K01929; EC 6.3.2.10]
* murG (P8A20_27295): UDP-N-acetylglucosamine--N-acetylmuramyl-(pentapeptide) pyrophosphoryl-undecaprenol N-acetylglucosamine transferase [K02563; EC 2.4.1.227]
